Tetrahydrofolate biosynthesis in Afipia felis

Class: Cofactor biosynthesis. Proteins placed by automatic annotation (unreviewed entries).

Sub-pathway: 2-amino-4-hydroxy-6-hydroxymethyl-7,8-dihydropteridine diphosphate from 7,8-dihydroneopterin triphosphate
Step 3 of 4: dihydroneopterin aldolase (EC 4.1.2.25). Genes: folB (BN961_01934, A0A090N7F6)
  7,8-dihydroneopterin = 6-hydroxymethyl-7,8-dihydropterin + glycolaldehyde [RHEA:10540]

Sub-pathway: 7,8-dihydrofolate from 2-amino-4-hydroxy-6-hydroxymethyl-7,8-dihydropteridine diphosphate and 4-aminobenzoate
Step 1 of 2: dihydropteroate synthase (EC 2.5.1.15). Genes: folP (BN961_01933, A0A090MQJ7)
  (7,8-dihydropterin-6-yl)methyl diphosphate + 4-aminobenzoate = 7,8-dihydropteroate + diphosphate [RHEA:19949]
Step 2 of 2: tetrahydrofolate synthase (EC 6.3.2.17); dihydrofolate synthase (EC 6.3.2.12). Genes: fgs (BN961_03370, A0A090N8D3)
  (6S)-5,6,7,8-tetrahydrofolyl-(gamma-L-Glu)(n) + L-glutamate + ATP = (6S)-5,6,7,8-tetrahydrofolyl-(gamma-L-Glu)(n+1) + ADP + phosphate + H(+) [RHEA:10580]
  7,8-dihydropteroate + L-glutamate + ATP = 7,8-dihydrofolate + ADP + phosphate + H(+) [RHEA:23584]
  (6R)-5,10-methylenetetrahydrofolyl-(gamma-L-Glu)(n) + L-glutamate + ATP = (6R)-5,10-methylenetetrahydrofolyl-(gamma-L-Glu)(n+1) + ADP + phosphate + H(+) [RHEA:51912]
  10-formyltetrahydrofolyl-(gamma-L-Glu)(n) + L-glutamate + ATP = 10-formyltetrahydrofolyl-(gamma-L-Glu)(n+1) + ADP + phosphate + H(+) [RHEA:51904]

Sub-pathway: 5,6,7,8-tetrahydrofolate from 7,8-dihydrofolate
Step 1 of 1: dihydrofolate reductase (EC 1.5.1.3). Genes: dhfrIII (BN961_00684, A0A090MIF6)
  (6S)-5,6,7,8-tetrahydrofolate + NADP(+) = 7,8-dihydrofolate + NADPH + H(+) [RHEA:15009]

Not placed at a step:
Other members. Genes: folK (BN961_01935, A0A090MSC9)
